A KEGG organism pathway
Organism: Microbacterium jiangjiandongii (Prokaryotes > Bacteria > Actinomycetota > Microbacterium)
Genes are placed on KEGG's reference pathway by orthology. The organism may not use every step.
Only part of this genome's gene assignments is listed here.

[Reaction sequence 1 (genes listed for only part of it)]
1. Ammonia => L-Glutamine. ATP + L-Glutamate + Ammonia <=> ADP + Orthophosphate + L-Glutamine (R00253, EC 6.3.1.2). Catalysed by glutamine synthetase: glnA (QNO14_06625), glnA (QNO14_06920).
2. L-Glutamine => Carbamoyl phosphate. 2 ATP + L-Glutamine + HCO3- + H2O <=> 2 ADP + Orthophosphate + L-Glutamate + Carbamoyl phosphate (R00575, EC 6.3.5.5). Catalysed by carbamoyl-phosphate synthase large subunit: carB (QNO14_06195); carbamoyl-phosphate synthase small subunit: carA (QNO14_06200).
3. Carbamoyl phosphate => L-Citrulline. Carbamoyl phosphate + L-Ornithine <=> Orthophosphate + L-Citrulline (R01398, EC 2.1.3.3). Catalysed by ornithine carbamoyltransferase: argF (QNO14_04625).
4. L-Citrulline => N-(L-Arginino)succinate. ATP + L-Citrulline + L-Aspartate <=> AMP + Diphosphate + N-(L-Arginino)succinate (R01954, EC 6.3.4.5). Catalysed by argininosuccinate synthase: argG (QNO14_00235).
5. N-(L-Arginino)succinate => L-Arginine. N-(L-Arginino)succinate <=> Fumarate + L-Arginine (R01086, EC 4.3.2.1). Catalysed by argininosuccinate lyase: argH (QNO14_04635).
6. L-Arginine => CO2 + Ammonia. Reaction R13308.

[Further reactions]
  N-Acetyl-L-glutamate => N-Acetyl-L-glutamate 5-phosphate. ATP + N-Acetyl-L-glutamate <=> ADP + N-Acetyl-L-glutamate 5-phosphate (R02649, EC 2.7.2.8). Catalysed by acetylglutamate kinase: argB (QNO14_04615).
  N-Acetyl-L-glutamate 5-phosphate => N-Acetyl-L-glutamate 5-semialdehyde. N-Acetyl-L-glutamate 5-semialdehyde + Orthophosphate + NADP+ <=> N-Acetyl-L-glutamate 5-phosphate + NADPH + H+ (R03443, EC 1.2.1.38). Catalysed by N-acetyl-gamma-glutamyl-phosphate reductase: argC (QNO14_04605).
  L-Glutamate <=> Ammonia. L-Glutamate + NADP+ + H2O <=> 2-Oxoglutarate + Ammonia + NADPH + H+ (R00248, EC 1.4.1.4). Catalysed by glutamate dehydrogenase (NADP+): gdhA (QNO14_09285).
  L-Glutamine => Ammonia. L-Glutamine + H2O <=> L-Glutamate + Ammonia (R00256, EC 3.5.1.2, 6.3.5.5). Catalysed by carbamoyl-phosphate synthase large subunit: carB; carbamoyl-phosphate synthase small subunit: carA; phosphoribosylformylglycinamidine synthase subunit PurQ / glutaminase: purQ (QNO14_00415).
  Urea => Ammonia + HCO3-. Urea + 2 H2O <=> HCO3- + 2 Ammonia (R13420, EC 3.5.1.5). Catalysed by urease subunit alpha: ureC (QNO14_12085); urease subunit gamma: QNO14_12100.
  2-Oxoglutarate => L-Glutamate. L-Alanine + 2-Oxoglutarate <=> Pyruvate + L-Glutamate (R00258, EC 2.6.1.2). Catalysed by alanine-synthesizing transaminase: QNO14_03485.

Name of this pathway: Arginine biosynthesis - Microbacterium jiangjiandongii
KEGG pathway mji00220
Class: Metabolism > Amino acid metabolism

[Modules complete in this genome]
  Ornithine biosynthesis, glutamate => ornithine (M00028)
  Arginine biosynthesis, ornithine => arginine (M00844)
  Ornithine-ammonia cycle (M00978)
